Organism: Erigeron canadensis
Source: MapMan bin assignment (PLAZA 5.0)

Factor (1):
ECA199G0004

Subgroup 2 (2):
ECA232G1350, ECA232G2337

Subgroup 3 (2):
ECA236G5049 ECA248G1198

Subgroup 4 (2):
ECA246G1033, ECA247G1183

Subgroup 5 (2):
ECA246G1682, ECA246G3641

MapMan bin: RNA processing > pre-mRNA splicing > U2-type-intron-specific major spliceosome > U1 small nuclear ribonucleoprotein particle (snRNP) > accessory protein activities
Identifier: 16.2.1.1.5
Parent bin: RNA processing > pre-mRNA splicing > U2-type-intron-specific major spliceosome > U1 small nuclear ribonucleoprotein particle (snRNP)
Child terms with annotated genes: RNA processing > pre-mRNA splicing > U2-type-intron-specific major spliceosome > U1 small nuclear ribonucleoprotein particle (snRNP) > accessory protein activities > pre-mRNA splicing factor (RBM25) (1); RNA processing > pre-mRNA splicing > U2-type-intron-specific major spliceosome > U1 small nuclear ribonucleoprotein particle (snRNP) > accessory protein activities > pre-mRNA-processing protein (LUC7) (2); RNA processing > pre-mRNA splicing > U2-type-intron-specific major spliceosome > U1 small nuclear ribonucleoprotein particle (snRNP) > accessory protein activities > pre-mRNA-processing protein (PRP39) (2); RNA processing > pre-mRNA splicing > U2-type-intron-specific major spliceosome > U1 small nuclear ribonucleoprotein particle (snRNP) > accessory protein activities > pre-mRNA-processing protein (PRP40A/B) (2); RNA processing > pre-mRNA splicing > U2-type-intron-specific major spliceosome > U1 small nuclear ribonucleoprotein particle (snRNP) > accessory protein activities > pre-mRNA-processing protein (PRP40C) (2)
